Organism: Oryza sativa Japonica Group
Source: MapMan bin assignment (MapMan store resource 541)

Scaffold nucleoporin (1):
- LOC_Os02g10790

Scaffold nucleoporin (1):
- LOC_Os10g06610

Scaffold nucleoporin (1):
LOC4340842

Scaffold nucleoporin (2):
LOC4324361 LOC4330862

MapMan bin: Protein translocation > nucleus > nuclear pore complex (NPC) > inner ring
Identifier: 23.5.1.2
Parent bin: Protein translocation > nucleus > nuclear pore complex (NPC)
Child terms with annotated genes: Protein translocation > nucleus > nuclear pore complex (NPC) > inner ring > scaffold nucleoporin (NUP205) (1); Protein translocation > nucleus > nuclear pore complex (NPC) > inner ring > scaffold nucleoporin (NUP188) (1); Protein translocation > nucleus > nuclear pore complex (NPC) > inner ring > scaffold nucleoporin (NUP155) (1); Protein translocation > nucleus > nuclear pore complex (NPC) > inner ring > scaffold nucleoporin (CPR5) (2)
